A KEGG organism pathway
Organism: Solidesulfovibrio magneticus (Prokaryotes > Bacteria > Thermodesulfobacteriota > Solidesulfovibrio)
Derived from the reference map by orthology, which does not show that the pathway is active here.

Genes
- exoA (DMR_23180): exodeoxyribonuclease III [K01142; EC 3.1.11.2]
- nfo (DMR_37530): putative endonuclease IV [K01151; EC 3.1.21.2]
- tag (DMR_21390): 3-methyladenine-DNA glycosylase I [K01246; EC 3.2.2.20]
- ligA (DMR_23630): NAD-dependent DNA ligase [K01972; EC 6.5.1.2]
- mutY (DMR_16340): A/G-specific adenine glycosylase [K03575; EC 3.2.2.31]
- recJ (DMR_32890): single-stranded-DNA-specific exonuclease [K07462; EC 3.1.-.-]
- mutM (DMR_16970): formamidopyrimidine-DNA glycosylase [K10563; EC 3.2.2.23, 4.2.99.18]
- nth (DMR_23330): putative endonuclease III [K10773; EC 3.2.2.-, 4.2.99.18]

Name of this pathway: Base excision repair - Solidesulfovibrio magneticus
KEGG pathway dma03410
Class: Genetic Information Processing > Replication and repair
